EMBL GEMs Pseudomonas pelagia CL AP6: Fatty acid activation
Organism: Pseudomonas pelagia CL AP6
3 reactions and 4 genes.
The model file names no subsystems; reactions are grouped by the subsystem or pathway that their identifiers have in BiGG, VMH, KEGG or MetaCyc, so a group may be only a fragment of its pathway.

1. Fatty acid  CoA ligase  hexadecanoate, EC 6.2.1.3
   ATP + CoA + Hexadecanoate (n-C16:0) → AMP + Palmitoyl-CoA (n-C16:0CoA) + Diphosphate  (cytosol)
   Genes: WP_022962917.1 or WP_022964238.1 or WP_022964245.1 or WP_052185418.1

2. Fatty acid  CoA ligase  hexadecenoate
   ATP + CoA + Hexadecenoate (n-C16:1) → AMP + Hexadecenoyl-CoA (n-C16:1CoA) + Diphosphate  (cytosol)
   Genes: WP_022964245.1 or WP_052185418.1

3. Fatty acid  CoA ligase  octadecenoate
   ATP + CoA + Octadecenoate (n-C18:1) → AMP + Octadecenoyl-CoA (n-C18:1CoA) + Diphosphate  (cytosol)
   Genes: WP_022964245.1 or WP_052185418.1

Genes: WP_022962917.1, WP_022964238.1, WP_022964245.1, WP_052185418.1